Organism: Paracoccus denitrificans PD1222, genome GCF_000203895.1 (Alphaproteobacteria); 1 of 3 orthologous groups of one pathway present.

- ThrC, Threonine synthase (COG0498; EC 4.2.3.1): PDEN_RS21495 (WP_011750541.1, 462 aa)
Not found in this genome: ThrB (COG0083), SrkA (COG2334)

Pathway or system: Threonine biosynthesis.
